Organism: Thermosulfuriphilus ammonigenes ST65, genome GCF_011207455.1 (Thermodesulfobacteriota); 11 of 21 orthologous groups of one pathway present.

- TufA, Translation elongation factor EF-Tu, a GTPase (COG0050): G4V39_RS03160 (WP_166031559.1, 399 aa)
- Pth, Peptidyl-tRNA hydrolase (COG0193; EC 3.1.1.29): G4V39_RS08910 (WP_166032600.1, 189 aa)
- PrfA, Protein chain release factor RF1 (COG0216): G4V39_RS09350 (WP_166032678.1, 365 aa)
- Efp, Translation elongation factor P (EF-P)/translation initiation factor 5A (eIF-5A) (COG0231): G4V39_RS08405 (WP_166032507.1, 187 aa)
- Tsf, Translation elongation factor EF-Ts (COG0264): G4V39_RS08060 (WP_166032443.1, 199 aa)
- InfC, Translation initiation factor IF-3 (COG0290): G4V39_RS09145 (WP_166032641.1, 176 aa)
- InfA, Translation initiation factor IF-1 (COG0361): G4V39_RS03035 (WP_166031538.1, 75 aa)
- FusA, Translation elongation factor EF-G, a GTPase (COG0480): G4V39_RS03165 (WP_166031560.1, 696 aa), G4V39_RS06545 (WP_166032157.1, 680 aa), G4V39_RS09725 (WP_166032747.1, 695 aa)
- InfB, Translation initiation factor IF-2, a GTPase (COG0532): G4V39_RS04635 (WP_166031822.1, 902 aa)
- PrfB, Protein chain release factor PrfB (COG1186): G4V39_RS07650 (WP_166032365.1, 369 aa)
- SelB, Selenocysteine-specific translation elongation factor SelB (COG3276): G4V39_RS09535 (WP_166032712.1, 639 aa)
Not found in this genome: SUI1 (COG0023), SUI2 (COG1093), GCD2 (COG1184), eRF1 (COG1503), GCD7 (COG1601), TIF6 (COG1976), EFB1 (COG2092), PrfC (COG4108), TEF1 (COG5256), GCD11 (COG5257)

Pathway or system: Translation factors.
